Thalassotalea psychrophila SQ149

Carbohydrate-active enzymes of this genome, by CAZy family (locus or protein name [GenBank protein]).
Taxonomy ID: 3065647
Lineage: cellular organisms; Bacteria; Pseudomonadati; Pseudomonadota; Gammaproteobacteria; Alteromonadales; Colwelliaceae; Thalassotalea
Glycoside Hydrolases (GH) in 49 proteins; GlycosylTransferases (GT) in 35 proteins; Carbohydrate Esterases (CE) in 5 proteins; Carbohydrate-Binding Modules (CBM) in 15 proteins

GH1 (1): RGQ13_15640 [WNC71543.1]
GH2 (1): RGQ13_04385 [WNC73233.1]
GH3 (7): RGQ13_03580 [WNC73077.1]; RGQ13_16760 (BglX) [WNC71750.1]; RGQ13_15630 [WNC71541.1]; RGQ13_03545 [WNC73070.1]; RGQ13_06590 (NagZ) [WNC73655.1]; RGQ13_00400 [WNC72467.1]; RGQ13_16765 [WNC71751.1]
GH10 (2): RGQ13_03610 [WNC73083.1]; RGQ13_03415 [WNC73045.1]
GH13 (1): RGQ13_19630 [WNC72304.1]
GH16 (2): RGQ13_16770 [WNC71752.1]; RGQ13_16665 [WNC71731.1]
GH17 (2): RGQ13_16650 [WNC74323.1]; RGQ13_16645 [WNC71728.1]
GH20 (1): RGQ13_13100 [WNC71062.1]
GH23 (4): RGQ13_00040 [WNC72406.1]; RGQ13_03470 [WNC73056.1]; RGQ13_07875 [WNC73900.1]; RGQ13_04270 (MltF) [WNC73211.1]
GH23+CBM50 (1): RGQ13_08785 [WNC74073.1]
GH29 (3): RGQ13_02300 [WNC72828.1]; RGQ13_02255 [WNC72819.1]; RGQ13_03435 [WNC73049.1]
GH30 (1): RGQ13_16715 [WNC71741.1]
GH63 (1): RGQ13_04350 (YgjK) [WNC73226.1]
GH77 (1): RGQ13_19635 (MalQ) [WNC72305.1]
GH94 (1): RGQ13_15660 [WNC71547.1]
GH96 (1): RGQ13_02415 [WNC72850.1]
GH97 (1): RGQ13_19565 [WNC72291.1]
GH103 (1): RGQ13_06665 [WNC73669.1]
GH117 (3): RGQ13_02405 [WNC72848.1]; RGQ13_02085 [WNC72785.1]; RGQ13_02425 [WNC72852.1]
GH141 (1): RGQ13_02290 [WNC72826.1]
GH149 (1): RGQ13_16655 [WNC71729.1]
GHnc (6): RGQ13_16675 [WNC71733.1]; RGQ13_14855 [WNC71395.1]; RGQ13_06070 [WNC73555.1]; RGQ13_09025 [WNC74113.1]; RGQ13_11950 (MltG) [WNC70844.1]; RGQ13_14120 [WNC71253.1]
GT2 (12): RGQ13_14285 [WNC71286.1]; RGQ13_13860 [WNC71202.1]; RGQ13_11090 [WNC70674.1]; RGQ13_00820 [WNC72548.1]; RGQ13_11030 [WNC70662.1]; RGQ13_13850 [WNC71200.1]; RGQ13_14280 [WNC71285.1]; RGQ13_13755 [WNC71181.1]; RGQ13_03790 [WNC73117.1]; RGQ13_03840 [WNC73127.1]; RGQ13_13270 [WNC71089.1]; RGQ13_14325 [WNC71292.1]
GT4 (8): RGQ13_00765 [WNC72537.1]; RGQ13_00805 [WNC72545.1]; RGQ13_13855 [WNC71201.1]; RGQ13_13765 [WNC71183.1]; RGQ13_00815 [WNC72547.1]; RGQ13_13830 [WNC71196.1]; RGQ13_13770 [WNC71184.1]; RGQ13_02345 (BshA) [WNC72836.1]
GT9 (1): RGQ13_17725 [WNC71934.1]
GT19 (1): RGQ13_06885 (LpxB) [WNC73710.1]
GT26 (2): RGQ13_11060 [WNC70668.1]; RGQ13_13730 [WNC71176.1]
GT28 (1): RGQ13_03035 (MurG) [WNC72970.1]
GT30 (1): RGQ13_17740 (WaaA) [WNC71937.1]
GT35 (1): RGQ13_19650 [WNC72308.1]
GT51 (3): RGQ13_05265 (MrcB) [WNC73404.1]; RGQ13_18535 [WNC72093.1]; RGQ13_02400 (MrcB) [WNC72847.1]
GT119 (2): RGQ13_03030 (FtsW) [WNC72969.1]; RGQ13_14115 (RodA) [WNC71252.1]
GTnc (3): RGQ13_14380 [WNC71302.1]; RGQ13_15255 [WNC71468.1]; RGQ13_13740 [WNC71178.1]
CE2 (1): RGQ13_03440 [WNC73050.1]
CE4 (2): RGQ13_03420 [WNC73046.1]; RGQ13_18720 [WNC72130.1]
CE9 (1): RGQ13_13085 (NagA) [WNC71059.1]
CE11 (1): RGQ13_03065 (LpxC) [WNC72976.1]
CBM4+CBM102+CBM4+CBM102+CBM102 (1): RGQ13_16705 [WNC71739.1]
CBM41+CBM48+GH13 (1): RGQ13_19575 [WNC72293.1]
CBM48+GH13 (3): RGQ13_19640 (GlgX) [WNC72306.1]; RGQ13_19645 (GlgB) [WNC72307.1]; RGQ13_19570 (PulA) [WNC72292.1]
CBM50 (4): RGQ13_15835 (PilW) [WNC71578.1]; RGQ13_00080 [WNC72413.1]; RGQ13_01095 [WNC72601.1]; RGQ13_15170 [WNC71452.1]
CBM57+GH16 (1): RGQ13_16660 [WNC71730.1]
CBM85+GH10 (1): RGQ13_03445 [WNC73051.1]
CBMnc (1): RGQ13_15655 [WNC71546.1]